A KEGG organism pathway
Organism: Methanoculleus submarinus (Prokaryotes > Archaea > Methanobacteriota > Methanoculleus)
Projected from a reference pathway through KEGG orthologs, so not all of it need apply to this organism.

Genes:
* OH143_09995: methyltransferase domain-containing protein [K01921; EC 6.3.2.4]

Name of this pathway: Vancomycin resistance - Methanoculleus submarinus
KEGG pathway msum01502
Class: Human Diseases > Drug resistance: antimicrobial
